# Photosynthesis > photophosphorylation > chlororespiration > NADH dehydrogenase-like (NDH) complex > assembly and maintenance > Cpn60 chaperonin heterodimer > subunit alpha

Organism: Aegilops tauschii
Source: MapMan bin assignment (PLAZA 5.0)

Genes assigned to this bin (2):
- AET2Gv20083000
- AET5Gv21215400

Identifier: 1.1.8.1.6.2.1
Parent bin: Photosynthesis > photophosphorylation > chlororespiration > NADH dehydrogenase-like (NDH) complex > assembly and maintenance > Cpn60 chaperonin heterodimer
